MapMan bin: Redox homeostasis > thiol-based redox regulation > thioredoxin activities
Species: Sorghum bicolor
Database: MapMan bin assignment (PLAZA 5.0)
Identifier: 10.4.3
Parent bin: Redox homeostasis > thiol-based redox regulation
Child terms with annotated genes: Redox homeostasis > thiol-based redox regulation > thioredoxin activities > F-type thioredoxin (1); Redox homeostasis > thiol-based redox regulation > thioredoxin activities > plastidial thioredoxin (CDSP32) (1); Redox homeostasis > thiol-based redox regulation > thioredoxin activities > H-type thioredoxin (11); Redox homeostasis > thiol-based redox regulation > thioredoxin activities > O-type thioredoxin (1); Redox homeostasis > thiol-based redox regulation > thioredoxin activities > X-type thioredoxin (1); Redox homeostasis > thiol-based redox regulation > thioredoxin activities > atypical thioredoxin (ACHT) (5); Redox homeostasis > thiol-based redox regulation > thioredoxin activities > Y-type thioredoxin (1); Redox homeostasis > thiol-based redox regulation > thioredoxin activities > Z-type thioredoxin (1); Redox homeostasis > thiol-based redox regulation > thioredoxin activities > nucleoredoxin (4); Redox homeostasis > thiol-based redox regulation > thioredoxin activities > plastidial thioredoxin (WCRKC) (2)

Redox homeostasis > thiol-based redox regulation > thioredoxin activities > F-type thioredoxin (1):
LOC110430507

Redox homeostasis > thiol-based redox regulation > thioredoxin activities > plastidial thioredoxin (CDSP32) (1):
LOC8074229

Redox homeostasis > thiol-based redox regulation > thioredoxin activities > H-type thioredoxin (11):
LOC110433290, LOC8056638, LOC8059551, LOC8061153, LOC8067139, LOC8071229, LOC8073092, LOC8074752, LOC8077008, LOC8080085, Sobic.002G058000

Redox homeostasis > thiol-based redox regulation > thioredoxin activities > O-type thioredoxin (1):
LOC8083172

Redox homeostasis > thiol-based redox regulation > thioredoxin activities > X-type thioredoxin (1):
- LOC8085863 (thioredoxin X, chloroplastic)

Redox homeostasis > thiol-based redox regulation > thioredoxin activities > atypical thioredoxin (ACHT) (5):
- LOC110432174 (thioredoxin-like 1-1, chloroplastic)
- LOC110435162 (thioredoxin-like 1-2, chloroplastic)
- LOC8082130 (thioredoxin-like 1-1, chloroplastic)
- LOC8055722 (thioredoxin-like 2, chloroplastic)
- Sobic.001G499600

Redox homeostasis > thiol-based redox regulation > thioredoxin activities > Y-type thioredoxin (1):
- LOC8074115 (thioredoxin Y, chloroplastic)

Redox homeostasis > thiol-based redox regulation > thioredoxin activities > Z-type thioredoxin (1):
LOC8073504

Redox homeostasis > thiol-based redox regulation > thioredoxin activities > nucleoredoxin (4):
LOC8055234, LOC8072312, LOC8077062, LOC8080431

Redox homeostasis > thiol-based redox regulation > thioredoxin activities > plastidial thioredoxin (WCRKC) (2):
- LOC110434338 (thioredoxin-like 3-1, chloroplastic)
- LOC8055317 (thioredoxin-like 3-2, chloroplastic)
